Organism: Candidatus Symbiobacter mobilis CR. Proteins placed by automatic annotation (unreviewed entries).

Sub-pathway: UDP-N-acetyl-alpha-D-glucosamine from N-acetyl-alpha-D-glucosamine 1-phosphate
Step 1 of 1: UDP-N-acetylglucosamine diphosphorylase (EC 2.7.7.23); glucosamine-1-phosphate N-acetyltransferase (EC 2.3.1.157). Genes: glmU (Cenrod_0644, U5N5W0)
  N-acetyl-alpha-D-glucosamine 1-phosphate + UTP + H(+) = UDP-N-acetyl-alpha-D-glucosamine + diphosphate [RHEA:13509]
  alpha-D-glucosamine 1-phosphate + acetyl-CoA = N-acetyl-alpha-D-glucosamine 1-phosphate + CoA + H(+) [RHEA:13725]

Pathway: UDP-N-acetyl-alpha-D-glucosamine biosynthesis (nucleotide-sugar biosynthesis) in Candidatus Symbiobacter mobilis CR.
